FMN biosynthesis in Phenylobacterium haematophilum

Class: Cofactor biosynthesis. Proteins placed by automatic annotation (unreviewed entries).

Sub-pathway: FMN from riboflavin (ATP route)
Step 1 of 1: riboflavin kinase (EC 2.7.1.26); FAD synthase (EC 2.7.7.2). Genes: GGQ61_001699 (A0A840A0K5)
  riboflavin + ATP = FMN + ADP + H(+) [RHEA:14357]
  FMN + ATP + H(+) = FAD + diphosphate [RHEA:17237]
